Pyruvate metabolism in Dyadobacter beijingensis DSM 21582
Subsystem of AGORA2 Dyadobacter beijingensis DSM 21582, a genome-scale metabolic model of Dyadobacter beijingensis DSM 21582, version 2.01. It holds 12 reactions and 19 genes.

- Aminoacetaldehyde + H2O + NAD+ ⇌ Glycine + 2 H+ + NADH in the cytosol. aldehyde dehydrogenase (aminoacetaldehyde, nad[c]) (EC 1.2.1.3), encoded by g.29596.CDS.2168 or g.29596.CDS.4684. MetaNetX MNXR27865.
- Acetyl-CoA + Carboxybiotin-carboxyl-carrier protein → Holocarboxylase (biotin covalent bound to Lys residue of apoC) + Malonyl-CoA in the cytosol. Acetyl-CoA:carbon-dioxide ligase (ADP-forming) (EC 6.4.1.2), encoded by (g.29596.CDS.259 or g.29596.CDS.4102) and (g.29596.CDS.259 or g.29596.CDS.5958). MetaNetX MNXR48676.
- CO2 + NADH + Succinyl-CoA → 2-Oxoglutarate + CoA + NAD+ in the cytosol. 2-Oxogluterate synthase (EC 1.2.4.2, 1.8.1.4, 2.3.1.61), encoded by 1121482.3.peg.1105 or 1121482.3.peg.4487 or 1121482.3.peg.4488. MetaNetX MNXR595.
- D-Glyceraldehyde + H+ + NADH ⇌ Glycerol + NAD+ in the cytosol. alcohol dehydrogenase (glycerol) (EC 1.1.1.1), encoded by g.29596.CDS.4756 or g.29596.CDS.4374 or g.29596.CDS.5898 or g.29596.CDS.4641. MetaNetX MNXR68334.
- H2O + (R)-S-lactoylglutathionate(1-) → Reduced glutathione + H+ + D-lactate in the cytosol. Hydroxyacylglutathione Hydrolase (EC 3.1.2.6), encoded by g.29596.CDS.2898. Rhea 25248; KEGG R01736; MetaNetX MNXR100353.
- 2 Ferricytochrome c + D-lactate → 2 Ferrocytochrome C + 2 H+ + Pyruvate in the cytosol. D-Lactate dehydrogenase irreversible (EC 1.1.2.4, 1.1.2.5), encoded by g.29596.CDS.2840. MetaNetX MNXR68632.
- D-lactate + NAD+ ⇌ H+ + NADH + Pyruvate in the cytosol. D-Lactate Dehydrogenase (EC 1.1.1.28), encoded by g.29596.CDS.2840 or g.29596.CDS.2840. Rhea 16372; KEGG R00704; MetaNetX MNXR101037.
- D-lactate + Ubiquinone-8 → Pyruvate + Ubiquinol-8 in the cytosol. D-lactate dehydrogenase (EC 1.1.2.4), encoded by g.29596.CDS.2840. MetaNetX MNXR69308.
- H2O + (S)-lactaldehyde + NAD+ → 2 H+ + L-lactate + NADH in the cytosol. Lactaldehyde Dehydrogenase (EC 1.2.1.22), encoded by g.29596.CDS.2218 or (g.29596.CDS.2439 and g.29596.CDS.2439). Rhea 14280; KEGG R01446; MetaNetX MNXR101018.
- L-lactate → Acetaldehyde + Formate in the cytosol. S lactate acetaldehyde lyase formate forming, encoded by g.29596.CDS.6022.
- L-malate + NADP+ → CO2 + NADPH + Pyruvate in the cytosol. Malic Enzyme (NADP) (EC 1.1.1.40), encoded by g.29596.CDS.4631. Rhea 18256; KEGG R00216; MetaNetX MNXR101443.
- CO2 + H2O + Phosphoenolpyruvate → H+ + Oxaloacetate + phosphate in the cytosol. phosphoenolpyruvate carboxylase (EC 4.1.1.31), encoded by g.29596.CDS.6148.